Citrate cycle (TCA cycle) in Diplocloster agilis
Subsystem of 2850323.3 (emmamglass/ProbioticsAndWomensHealth), a genome-scale metabolic model of Diplocloster agilis. It holds 7 reactions and 8 genes.
The model file names no subsystems; reactions are grouped by the subsystem or pathway that their identifiers have in BiGG, VMH, KEGG or MetaCyc, so a group may be only a fragment of its pathway.
Identifiers like prs:B9H02_06585 are KEGG genes, often of other species, which seem to stand in for this genome's matching genes.

- ATP + Pyruvate + H2CO3 → ADP + Phosphate + Oxaloacetate + H+ in the cytosol. Pyruvic Carboxylase (EC 6.4.1.1), encoded by prs:B9H02_06585.
- H2O + Acetyl-CoA + Oxaloacetate → CoA + H+ + Citrate in the cytosol. Citrate Synthase (EC 2.3.3.1, 2.3.3.16, 2.3.3.3), encoded by rgn:RGna_01435 or anr:Ana3638_00735 or blau:DQQ01_04225.
- Citrate ⇌ H2O + cis-Aconitate in the cytosol. Aconitate Hydratase (EC 4.2.1.3, 4.2.1.4), encoded by rto:RTO_14980.
- cis-Aconitate + H2O ⇌ Isocitrate in the cytosol. Aconitate Hydratase, Cytoplasmic, Putative / Citrate Hydro-Lyase/Aconitase, Putative (EC 4.2.1.3), encoded by rto:RTO_14980.
- NADP + Isocitrate ⇌ NADPH + H+ + Oxalosuccinate in the cytosol. Isocitrate:Nadp+ Oxidoreductase (EC 1.1.1.42), encoded by rim:ROI_22480.
- Oxalosuccinate + H+ → CO2 + 2-Oxoglutarate in the cytosol. IDH (ambiguous) (EC 1.1.1.42, 4.1.1.-), encoded by rim:ROI_22480.
- L-Malate ⇌ H2O + Fumarate in the cytosol. Fumarate Hydratase (EC 4.2.1.2), encoded by rho:RHOM_00065 or lacy:A4V08_17800.